Organism: Anthoceros agrestis
Source: MapMan bin assignment (PLAZA 5.0)

Genes assigned to this bin (2):
- AagrBONN_evm.TU.Sc2ySwM_344.2624
- AagrBONN_evm.TU.Sc2ySwM_344.2622

MapMan bin: Cell wall organisation > sporopollenin > exine wall formation > primexine deposition factor (NPU)
Identifier: 21.8.3.3
Parent bin: Cell wall organisation > sporopollenin > exine wall formation
